Oxidative phosphorylation in Massilia cavernae

Class: Energy metabolism. Proteins placed by automatic annotation (unreviewed entries).

Member: cytochrome-c oxidase (EC 7.1.1.9). Genes: ccoN (D3872_15455, A0A418XR39), ctaD (D3872_12120, A0A418XT11)
  4 Fe(II)-[cytochrome c] + O2 + 8 H(+)(in) = 4 Fe(III)-[cytochrome c] + 2 H2O + 4 H(+)(out) [RHEA:11436]
Other members. Genes: ccoP (D3872_15440, A0A418XR68)
